A KEGG organism pathway
Organism: Sclerotinia sclerotiorum (Eukaryotes > Fungi > Ascomycetes > Leotiomycetes)
The steps and any description are KEGG's general ones. This genome's genes are matched to them by orthology.

Interactions and regulation (reference wiring, genes placed by orthology):
  SS1G_13726 [CDC42] activates SS1G_05600 [WASL].
  SS1G_05600 [WASL] activates SS1G_01074 [ACTR2] group (SS1G_01074 [ACTR2], SS1G_13423 [ACTR3], SS1G_05971 [ARPC5], SS1G_05178 [ARPC4], SS1G_01836 [ARPC3], SS1G_04510 [ARPC1A_B], SS1G_03094 [ARPC2]).

Genes:
  SS1G_13726: hypothetical protein [K04393]
  SS1G_13183: hypothetical protein [K04392]
  SS1G_05600: hypothetical protein [K23612]
  SS1G_01074: actin-like protein 2 [K17260]
  SS1G_13423: conserved hypothetical protein [K18584]
  SS1G_04510: conserved hypothetical protein [K05757]
  SS1G_03094: conserved hypothetical protein [K05758]
  SS1G_01836: hypothetical protein [K05756]
  SS1G_05178: conserved hypothetical protein [K05755]
  SS1G_05971: hypothetical protein [K05754]
  SS1G_10830: hypothetical protein [K16938]
  SS1G_12840: hypothetical protein [K04646]
  SS1G_13785: hypothetical protein [K13728]
  SS1G_07753: hypothetical protein [K12366]
  SS1G_03867: RhoA protein [K04513]

This pathway is Bacterial invasion of epithelial cells - Sclerotinia sclerotiorum.
KEGG pathway ssl05100
Class: Human Diseases > Infectious disease: bacterial
